L-leucine biosynthesis in Desmospora activa DSM 45169

Class: Amino-acid biosynthesis. Proteins placed by automatic annotation (unreviewed entries).

Sub-pathway: L-leucine from 3-methyl-2-oxobutanoate
Step 1 of 4: 2-isopropylmalate synthase (EC 2.3.3.13). Genes: leuA (C8J48_0710, A0A2T4Z8B7)
  3-methyl-2-oxobutanoate + acetyl-CoA + H2O = (2S)-2-isopropylmalate + CoA + H(+) [RHEA:21524]
Step 2 of 4: 3-isopropylmalate dehydratase (EC 4.2.1.33). Genes: leuD (C8J48_2642, A0A2T4ZDN1), leuC (C8J48_2641, A0A2T4ZDQ8)
  (2R,3S)-3-isopropylmalate = (2S)-2-isopropylmalate [RHEA:32287]
Step 3 of 4: 3-isopropylmalate dehydrogenase (EC 1.1.1.85). Genes: leuB (C8J48_0711, A0A2T4Z8F2)
  (2R,3S)-3-isopropylmalate + NAD(+) = 4-methyl-2-oxopentanoate + CO2 + NADH [RHEA:32271]
Step 4 of 4: branched-chain-amino-acid transaminase (EC 2.6.1.42). Genes: ilvE (C8J48_0880, A0A2T4Z8S6)
  L-isoleucine + 2-oxoglutarate = (S)-3-methyl-2-oxopentanoate + L-glutamate [RHEA:24801]
  L-leucine + 2-oxoglutarate = 4-methyl-2-oxopentanoate + L-glutamate [RHEA:18321]
  L-valine + 2-oxoglutarate = 3-methyl-2-oxobutanoate + L-glutamate [RHEA:24813]
